A KEGG organism pathway
Organism: Lolium rigidum (rigid ryegrass) (Eukaryotes > Plants > Monocots > Grass family)
Derived from the reference map by orthology, which does not show that the pathway is active here.

Reactions
  Apigenin => Luteolin. Apigenin + [Reduced NADPH---hemoprotein reductase] + Oxygen <=> Luteolin + [Oxidized NADPH---hemoprotein reductase] + H2O (R06537, EC 1.14.14.81). Catalysed by flavonoid 3',5'-hydroxylase: 124698409.
  Luteolin => Chrysoeriol. S-Adenosyl-L-methionine + Luteolin <=> S-Adenosyl-L-homocysteine + Chrysoeriol (R03587, EC 2.1.1.42). Catalysed by caffeic acid 3-O-methyltransferase / acetylserotonin O-methyltransferase / flavone 3'-O-methyltransferase: 124687367.
  Kaempferol => Quercetin. Kaempferol + [Reduced NADPH---hemoprotein reductase] + Oxygen <=> Quercetin + [Oxidized NADPH---hemoprotein reductase] + H2O (R06538, EC 1.14.14.81). Catalysed by flavonoid 3',5'-hydroxylase: 124698409.
  Quercetin => Myricetin. Quercetin + [Reduced NADPH---hemoprotein reductase] + Oxygen <=> Myricetin + [Oxidized NADPH---hemoprotein reductase] + H2O (R10258, EC 1.14.14.81). Catalysed by flavonoid 3',5'-hydroxylase: 124698409.

The pathway described above: Flavone and flavonol biosynthesis - Lolium rigidum (rigid ryegrass)
KEGG pathway lrd00944
Class: Metabolism > Biosynthesis of other secondary metabolites
